Pathway: Exopolysaccharide biosynthesis - Billgrantia tianxiuensis
KEGG pathway htx00543
Organism: Billgrantia tianxiuensis (Prokaryotes > Bacteria > other Gammaproteobacteria > Billgrantia)
Genes are placed on KEGG's reference pathway by orthology. The organism may not use every step.
Only part of this genome's gene assignments is listed here.
Class: Metabolism > Glycan biosynthesis and metabolism

[Genes]
- cysE (EKK97_19820): serine O-acetyltransferase [K00640; EC 2.3.1.30]
- pgaC (EKK97_23355): poly-beta-1,6-N-acetyl-D-glucosamine synthase [K11936; EC 2.4.1.-]
- EKK97_07660: alginate biosynthesis protein [K19290; EC 2.4.1.33]
- EKK97_16400: alginate biosynthesis protein Alg8 [K19290; EC 2.4.1.33]
- EKK97_16405: alginate biosynthesis protein Alg44 [K19291; EC 2.4.1.33]
